Inositol phosphate metabolism in Aeromonas dhakensis
Subsystem of 196024.108 (emmamglass/ProbioticsAndWomensHealth), a genome-scale metabolic model of Aeromonas dhakensis. It holds 5 reactions and 7 genes.
The model file names no subsystems; reactions are grouped by the subsystem or pathway that their identifiers have in BiGG, VMH, KEGG or MetaCyc, so a group may be only a fragment of its pathway.
The model names genes by KEGG entries, such as glp:Glo7428_1096. These are probably homologs, not this organism's own genes.

reaction | equation | compartment | EC | gene rule | PMID
rxn28543_c: Myo-Inositol-Hexaphosphate 3-Phosphohydrolase | Phytate + H2O <-> Inositol 1,2,4,5,6-pentakisphosphate + Phosphate | cytosol | 3.1.3.62, 3.1.3.8 | glp:Glo7428_1096 or hao:PCC7418_2684 or obg:Verru16b_01485 | -
rxn30897_c: 1D-myo-Inositol 1-phosphate phosphohydrolase | Inositol 1-phosphate + H2O -> Phosphate + L-Inositol | cytosol | 3.1.3.25 | eat:EAT1b_2794 or ahd:AI20_10485 | -
rxn28169_c: 1D-myo-Inositol 4-phosphate phosphohydrolase | Inositol 4-phosphate + H2O -> Phosphate + L-Inositol | cytosol | 3.1.3.25 | eat:EAT1b_2794 or ahd:AI20_10485 | -
rxn16801_c: scyllo-inositol:NADP+ oxidoreductase | scyllo-Inositol + NADP <-> 2-Inosose + NADPH + H+ | cytosol | 1.1.1.-, 1.1.1.371 | prq:CYG50_05035 | -
rxn16798_c: D-Chiro-Inositol:Nad+ Oxidoreductase | (+)-chiro-inositol + NAD <-> (2R,3R,4S,5S,6R)-2,3,4,5,6-pentahydroxycyclohexanone + NADH + H+ | cytosol | 1.1.1.18, 1.1.1.369 | tpro:Ga0080559_TMP2187 | -